Methylglyoxal degradation in Pusillimonas noertemannii

Class: Secondary metabolite metabolism. Proteins placed by automatic annotation (unreviewed entries).

Sub-pathway: (R)-lactate from methylglyoxal
Step 1 of 2: lactoylglutathione lyase (EC 4.4.1.5). Genes: C7440_2294 (A0A2U1CKM4)
  (R)-S-lactoylglutathione = methylglyoxal + glutathione [RHEA:19069]
Step 2 of 2: hydroxyacylglutathione hydrolase (EC 3.1.2.6). Genes: gloB (C7440_0625, A0A2U1CQW9)
  an S-(2-hydroxyacyl)glutathione + H2O = a 2-hydroxy carboxylate + glutathione + H(+) [RHEA:21864]
